FMN biosynthesis in Qipengyuania algicida

Class: Cofactor biosynthesis. Proteins placed by automatic annotation (unreviewed entries).

Sub-pathway: FMN from riboflavin (ATP route)
Step 1 of 1: riboflavin kinase (EC 2.7.1.26); FAD synthase (EC 2.7.7.2). Genes: GRI58_03705 (A0A845AH85)
  riboflavin + ATP = FMN + ADP + H(+) [RHEA:14357]
  FMN + ATP + H(+) = FAD + diphosphate [RHEA:17237]
